L-proline degradation into L-glutamate in Psychroflexus sediminis

Class: Amino-acid degradation. Proteins placed by automatic annotation (unreviewed entries).

Sub-pathway: L-glutamate from L-proline
Step 2 of 2: L-glutamate gamma-semialdehyde dehydrogenase (EC 1.2.1.88). Genes: SAMN04488027_104150 (A0A1G7VTK9)
  L-glutamate 5-semialdehyde + NAD(+) + H2O = L-glutamate + NADH + 2 H(+) [RHEA:30235]
